Pathway: Phenylpropanoid biosynthesis - Solanum tuberosum (potato)
KEGG pathway sot00940
Organism: Solanum tuberosum (potato) (Eukaryotes > Plants > Eudicots > Nightshade family)
Genes are placed on KEGG's reference pathway by orthology. The organism may not use every step.
Class: Metabolism > Biosynthesis of other secondary metabolites

Phenylpropanoids are a group of plant secondary metabolites derived from phenylalanine and having a wide variety of functions both as structural and signaling molecules. Phenylalanine is first converted to cinnamic acid by deamination. It is followed by hydroxylation and frequent methylation to generate coumaric acid and other acids with a phenylpropane (C6-C3) unit. Reduction of the CoA-activated carboxyl groups of these acids results in the corresponding aldehydes and alcohols. The alcohols are called monolignols, the starting compounds for biosynthesis of lignin.

Monolignol biosynthesis, phenylalanine/tyrosine => monolignol (module M00039, complete in this genome):
1) L-Phenylalanine => trans-Cinnamate. L-Phenylalanine <=> trans-Cinnamate + Ammonia (R00697, EC 4.3.1.24). Catalysed by phenylalanine ammonia-lyase: 102585026, 102596343, 102595248, 102585357, 102597781, 102582618, 102605661, 107057661, PAL (102596017), 102596891, 102587888.
2) trans-Cinnamate => 4-Coumarate. trans-Cinnamate + [Reduced NADPH---hemoprotein reductase] + Oxygen <=> 4-Coumarate + [Oxidized NADPH---hemoprotein reductase] + H2O (R02253, EC 1.14.14.91). Catalysed by trans-cinnamate 4-monooxygenase: 102586761, 102605644.
3) New starting compound: L-Tyrosine => 4-Coumarate. Reaction R00737. No gene is listed for this step.
4) 4-Coumarate => p-Coumaroyl-CoA. ATP + 4-Coumarate + CoA <=> AMP + Diphosphate + p-Coumaroyl-CoA (R01616, EC 6.2.1.12). Catalysed by 4-coumarate--CoA ligase: 102597265, 102584603, 102581073, 102590237, 4CL-1 (102596056), 102594991, 102589212, 102589793, 102588059, 102588483.
5) p-Coumaroyl-CoA => 4-Hydroxycinnamyl aldehyde. 4-Hydroxycinnamyl aldehyde + CoA + NADP+ <=> p-Coumaroyl-CoA + NADPH + H+ (R01615, EC 1.2.1.44). Catalysed by cinnamoyl-CoA reductase: 102580211, 102577453.
6) 4-Hydroxycinnamyl aldehyde => 4-Coumaryl alcohol. 4-Hydroxycinnamyl aldehyde + NADPH + H+ <=> 4-Coumaryl alcohol + NADP+ (R07437, EC 1.1.1.195). Catalysed by cinnamyl-alcohol dehydrogenase: 102584791, 102593046, 102594234, 102602480, 102579562, 102584649; cinnamyl-alcohol dehydrogenase: 102596095, 102594905, 102578664.
7) From the product of step 4: p-Coumaroyl-CoA => 4-Coumaroylshikimate. p-Coumaroyl-CoA + Shikimate <=> CoA + 4-Coumaroylshikimate (R02416, EC 2.3.1.133). Catalysed by shikimate O-hydroxycinnamoyltransferase: 102577662, 102589390, 102594495, 102588095, 102598447, 102600568, 102603923, 102595755, 102586710, 102584624, 102582878, 102578335, 107059122, 102585820, 102581009, 107058427, 107058432, 107059221, 102598379, 102581131, 107062704, 102578320, 107058429, 102596330, 107061074.
8) 4-Coumaroylshikimate => 5-O-Caffeoylshikimic acid. 4-Coumaroylshikimate + [Reduced NADPH---hemoprotein reductase] + Oxygen <=> 5-O-Caffeoylshikimic acid + [Oxidized NADPH---hemoprotein reductase] + H2O (R06582, EC 1.14.14.96). Catalysed by 5-O-(4-coumaroyl)-D-quinate 3'-monooxygenase: 102578406, 102590105, STC3'H (102590870), 102590830, 102590484, 102586130, 102606401, 102578747.
9) 5-O-Caffeoylshikimic acid => Caffeoyl-CoA. 5-O-Caffeoylshikimic acid + CoA <=> Caffeoyl-CoA + Shikimate (R07433, EC 2.3.1.133). Catalysed by shikimate O-hydroxycinnamoyltransferase: 102577662, 102589390, 102594495, 102588095, 102598447, 102600568, 102603923, 102595755, 102586710, 102584624, 102582878, 102578335, 107059122, 102585820, 102581009, 107058427, 107058432, 107059221, 102598379, 102581131, 107062704, 102578320, 107058429, 102596330, 107061074.
10) Caffeoyl-CoA => Feruloyl-CoA. S-Adenosyl-L-methionine + Caffeoyl-CoA <=> S-Adenosyl-L-homocysteine + Feruloyl-CoA (R01942, EC 2.1.1.104). Catalysed by caffeoyl-CoA O-methyltransferase: 102586472, 102586332, 102595685, 102578946, AOMT3 (102599242), CCoAMT (102586657), 102585995, 102579925, 102592869.
11) Feruloyl-CoA => Coniferyl aldehyde. Coniferyl aldehyde + CoA + NADP+ <=> Feruloyl-CoA + NADPH + H+ (R02193, EC 1.2.1.44). Catalysed by cinnamoyl-CoA reductase: 102580211, 102577453.
12) Coniferyl aldehyde => Coniferyl alcohol. Coniferyl alcohol + NADP+ <=> Coniferyl aldehyde + NADPH + H+ (R02593, EC 1.1.1.195). Catalysed by cinnamyl-alcohol dehydrogenase: 102584791, 102593046, 102594234, 102602480, 102579562, 102584649; cinnamyl-alcohol dehydrogenase: 102596095, 102594905, 102578664.
13) From the product of step 11: Coniferyl aldehyde => 5-Hydroxyconiferaldehyde. Coniferyl aldehyde + NADPH + H+ + Oxygen <=> 5-Hydroxyconiferaldehyde + NADP+ + H2O (R06572, EC 1.14.13.-). Catalysed by ferulate-5-hydroxylase: 102604007.
14) 5-Hydroxyconiferaldehyde => Sinapoyl aldehyde. 5-Hydroxyconiferaldehyde + S-Adenosyl-L-methionine <=> Sinapoyl aldehyde + S-Adenosyl-L-homocysteine (R06576, EC 2.1.1.68). Catalysed by caffeic acid 3-O-methyltransferase / acetylserotonin O-methyltransferase / flavone 3'-O-methyltransferase: 102601955, 102601059, 102590869, 102580081, 102599285, 102599938, 102598963, 107058365.
15) Sinapoyl aldehyde => Sinapyl alcohol. Sinapyl alcohol + NADP+ <=> Sinapoyl aldehyde + NADPH + H+ (R03918, EC 1.1.1.195). Catalysed by cinnamyl-alcohol dehydrogenase: 102584791, 102593046, 102594234, 102602480, 102579562, 102584649; cinnamyl-alcohol dehydrogenase: 102596095, 102594905, 102578664.

Further reactions:
* trans-Cinnamate => Cinnamoyl-CoA. ATP + trans-Cinnamate + CoA <=> AMP + Diphosphate + Cinnamoyl-CoA (R02255, EC 6.2.1.12). Catalysed by 4-coumarate--CoA ligase: 102597265, 102584603, 102581073, 102590237, 4CL-1, 102594991, 102589212, 102589793, 102588059, 102588483.
* Cinnamoyl-CoA => Cinnamaldehyde. Cinnamaldehyde + CoA + NADP+ <=> Cinnamoyl-CoA + NADPH + H+ (R02506, EC 1.2.1.44). Catalysed by cinnamoyl-CoA reductase: 102580211, 102577453.
* Cinnamoyl-CoA => p-Coumaroyl-CoA. Cinnamoyl-CoA + [Reduced NADPH---hemoprotein reductase] + Oxygen <=> p-Coumaroyl-CoA + [Oxidized NADPH---hemoprotein reductase] + H2O (R08815, EC 1.14.14.91). Catalysed by trans-cinnamate 4-monooxygenase: 102586761, 102605644.
* p-Coumaroyl-CoA => p-Coumaroyl quinic acid. p-Coumaroyl-CoA + Quinate <=> CoA + p-Coumaroyl quinic acid (R07432, EC 2.3.1.133). Catalysed by shikimate O-hydroxycinnamoyltransferase: 102577662, 102589390, 102594495, 102588095, 102598447, 102600568, 102603923, 102595755, 102586710, 102584624, 102582878, 102578335, 107059122, 102585820, 102581009, 107058427, 107058432, 107059221, 102598379, 102581131, 107062704, 102578320, 107058429, 102596330, 107061074.
* p-Coumaroyl quinic acid => Chlorogenate. p-Coumaroyl quinic acid + [Reduced NADPH---hemoprotein reductase] + Oxygen <=> Chlorogenate + [Oxidized NADPH---hemoprotein reductase] + H2O (R04342, EC 1.14.14.96). Catalysed by 5-O-(4-coumaroyl)-D-quinate 3'-monooxygenase: 102578406, 102590105, STC3'H, 102590830, 102590484, 102586130, 102606401, 102578747.
* Chlorogenate => Caffeoyl-CoA. Caffeoyl-CoA + Quinate <=> CoA + Chlorogenate (R01945, EC 2.3.1.133). Catalysed by shikimate O-hydroxycinnamoyltransferase: 102577662, 102589390, 102594495, 102588095, 102598447, 102600568, 102603923, 102595755, 102586710, 102584624, 102582878, 102578335, 107059122, 102585820, 102581009, 107058427, 107058432, 107059221, 102598379, 102581131, 107062704, 102578320, 107058429, 102596330, 107061074.
* Caffeoyl-CoA => Caffeic aldehyde. Caffeic aldehyde + CoA + NADP+ <=> Caffeoyl-CoA + NADPH + H+ (R01941, EC 1.2.1.44). Catalysed by cinnamoyl-CoA reductase: 102580211, 102577453.
* Caffeic aldehyde => Caffeyl alcohol. Caffeic aldehyde + NADPH + H+ <=> Caffeyl alcohol + NADP+ (R06571, EC 1.1.1.195). Catalysed by cinnamyl-alcohol dehydrogenase: 102584791, 102593046, 102594234, 102602480, 102579562, 102584649.
* Caffeyl alcohol => Coniferyl alcohol. Caffeyl alcohol + S-Adenosyl-L-methionine <=> Coniferyl alcohol + S-Adenosyl-L-homocysteine (R06575, EC 2.1.1.68). Catalysed by caffeic acid 3-O-methyltransferase / acetylserotonin O-methyltransferase / flavone 3'-O-methyltransferase: 102601955, 102601059, 102590869, 102580081, 102599285, 102599938, 102598963, 107058365.
* Coniferyl alcohol => Coniferin. UDP-glucose + Coniferyl alcohol <=> UDP + Coniferin (R02594, EC 2.4.1.111). Catalysed by coniferyl-alcohol glucosyltransferase: 102582599, 102582381, 102601479, 107060575.
* Coniferyl alcohol <=> Guaiacyl lignin (R02596, EC 1.11.1.7). Catalysed by peroxidase: 102606008, 102595940, 102587618, 102594314, 102598276, 102581043, 102596217, 102586311, 102602226, 102578391, 102586957, 102587612, 102590326, 102601994, 102597303, 102593546, 102585990, 102586327, 102604601, 102591823, 102602103, CEVI16 (102585502), 102591916, 102588377, 102600390, 102581939, 102581969, 102592332, 102601606, 102597050, 102587127, 102602247, 102581076, 102585258, 102596033, 102599828, 102578497, 102578844, 102592222, 102595116, 102598634, 102606159, 102580868, 102581336, 102596274, 102597272, 102589695, 102590030, 102593714, 102596602, 102599553, prx2 (102587234), 102584546, 102604048, 102592830, 102603002, 102591535, 102580092, 102588249, 102590446, 102582282, 102595823, 102599501, 102603430, 102589372, 102603099, 102592018, 102604538, 102585597, 102595600, 102594073, 102593430, 102593757, 102588050, 102590852, 102592433, 102593660, 102592776, 102582401, 102592099, 102593113, 102578600, 102602219, 102593508, 102586652, 102587638, 102587115, 102597489, 102594431, 102587446, 102581669, 102583921, POPA (102577694), 102605292, 102593639, 102591445, 102593170, 102597377, 102587386, 107057931, 102585345, 107059468, 102582765, 102594915, 107057932, 102587355, 107057699, 107057716, 107063518, 102590031, 102578144, 102580657, 102605677, 102592844; peroxiredoxin 6: 102604099.
* Coniferyl alcohol => 5-Hydroxyconiferyl alcohol. Coniferyl alcohol + NADPH + H+ + Oxygen <=> 5-Hydroxyconiferyl alcohol + NADP+ + H2O (R06573, EC 1.14.13.-). Catalysed by ferulate-5-hydroxylase: 102604007.
* 5-Hydroxyconiferyl alcohol => Sinapyl alcohol. 5-Hydroxyconiferyl alcohol + S-Adenosyl-L-methionine <=> Sinapyl alcohol + S-Adenosyl-L-homocysteine (R06577, EC 2.1.1.68). Catalysed by caffeic acid 3-O-methyltransferase / acetylserotonin O-methyltransferase / flavone 3'-O-methyltransferase: 102601955, 102601059, 102590869, 102580081, 102599285, 102599938, 102598963, 107058365.
* Sinapyl alcohol => Syringin. UDP-glucose + Sinapyl alcohol <=> UDP + Syringin (R03605, EC 2.4.1.111). Catalysed by coniferyl-alcohol glucosyltransferase: 102582599, 102582381, 102601479, 107060575.
* Sinapyl alcohol <=> Syringyl lignin (R03919, EC 1.11.1.7). Catalysed by peroxidase: 102606008, 102595940, 102587618, 102594314, 102598276, 102581043, 102596217, 102586311, 102602226, 102578391, 102586957, 102587612, 102590326, 102601994, 102597303, 102593546, 102585990, 102586327, 102604601, 102591823, 102602103, CEVI16, 102591916, 102588377, 102600390, 102581939, 102581969, 102592332, 102601606, 102597050, 102587127, 102602247, 102581076, 102585258, 102596033, 102599828, 102578497, 102578844, 102592222, 102595116, 102598634, 102606159, 102580868, 102581336, 102596274, 102597272, 102589695, 102590030, 102593714, 102596602, 102599553, prx2, 102584546, 102604048, 102592830, 102603002, 102591535, 102580092, 102588249, 102590446, 102582282, 102595823, 102599501, 102603430, 102589372, 102603099, 102592018, 102604538, 102585597, 102595600, 102594073, 102593430, 102593757, 102588050, 102590852, 102592433, 102593660, 102592776, 102582401, 102592099, 102593113, 102578600, 102602219, 102593508, 102586652, 102587638, 102587115, 102597489, 102594431, 102587446, 102581669, 102583921, POPA, 102605292, 102593639, 102591445, 102593170, 102597377, 102587386, 107057931, 102585345, 107059468, 102582765, 102594915, 107057932, 102587355, 107057699, 107057716, 107063518, 102590031, 102578144, 102580657, 102605677, 102592844; peroxiredoxin 6: 102604099.
* 5-Hydroxyconiferyl alcohol <=> 5-Hydroxy-guaiacyl lignin (R07443, EC 1.11.1.7). Catalysed by peroxidase: 102606008, 102595940, 102587618, 102594314, 102598276, 102581043, 102596217, 102586311, 102602226, 102578391, 102586957, 102587612, 102590326, 102601994, 102597303, 102593546, 102585990, 102586327, 102604601, 102591823, 102602103, CEVI16, 102591916, 102588377, 102600390, 102581939, 102581969, 102592332, 102601606, 102597050, 102587127, 102602247, 102581076, 102585258, 102596033, 102599828, 102578497, 102578844, 102592222, 102595116, 102598634, 102606159, 102580868, 102581336, 102596274, 102597272, 102589695, 102590030, 102593714, 102596602, 102599553, prx2, 102584546, 102604048, 102592830, 102603002, 102591535, 102580092, 102588249, 102590446, 102582282, 102595823, 102599501, 102603430, 102589372, 102603099, 102592018, 102604538, 102585597, 102595600, 102594073, 102593430, 102593757, 102588050, 102590852, 102592433, 102593660, 102592776, 102582401, 102592099, 102593113, 102578600, 102602219, 102593508, 102586652, 102587638, 102587115, 102597489, 102594431, 102587446, 102581669, 102583921, POPA, 102605292, 102593639, 102591445, 102593170, 102597377, 102587386, 107057931, 102585345, 107059468, 102582765, 102594915, 107057932, 102587355, 107057699, 107057716, 107063518, 102590031, 102578144, 102580657, 102605677, 102592844; peroxiredoxin 6: 102604099.
* Caffeic aldehyde => Coniferyl aldehyde. Caffeic aldehyde + S-Adenosyl-L-methionine <=> Coniferyl aldehyde + S-Adenosyl-L-homocysteine (R06574, EC 2.1.1.68). Catalysed by caffeic acid 3-O-methyltransferase / acetylserotonin O-methyltransferase / flavone 3'-O-methyltransferase: 102601955, 102601059, 102590869, 102580081, 102599285, 102599938, 102598963, 107058365.
* Coniferyl aldehyde => Ferulate. Coniferyl aldehyde + H2O + NAD+ <=> Ferulate + NADH + H+ (R05700, EC 1.2.1.68). Catalysed by coniferyl-aldehyde dehydrogenase: 102591575.
* Ferulate => Feruloyl-CoA. ATP + Ferulate + CoA <=> AMP + Diphosphate + Feruloyl-CoA (R02194, EC 6.2.1.12). Catalysed by 4-coumarate--CoA ligase: 102597265, 102584603, 102581073, 102590237, 4CL-1, 102594991, 102589212, 102589793, 102588059, 102588483.
* 5-Hydroxyferuloyl-CoA => 5-Hydroxyconiferaldehyde. 5-Hydroxyferuloyl-CoA + NADPH + H+ <=> 5-Hydroxyconiferaldehyde + CoA + NADP+ (R06569, EC 1.2.1.44). Catalysed by cinnamoyl-CoA reductase: 102580211, 102577453.
* 5-Hydroxyconiferaldehyde => 5-Hydroxyconiferyl alcohol. 5-Hydroxyconiferaldehyde + NADPH + H+ <=> 5-Hydroxyconiferyl alcohol + NADP+ (R06570, EC 1.1.1.195). Catalysed by cinnamyl-alcohol dehydrogenase: 102584791, 102593046, 102594234, 102602480, 102579562, 102584649; cinnamyl-alcohol dehydrogenase: 102596095, 102594905, 102578664.
* 5-Hydroxyferuloyl-CoA => Sinapoyl-CoA. 5-Hydroxyferuloyl-CoA + S-Adenosyl-L-methionine <=> Sinapoyl-CoA + S-Adenosyl-L-homocysteine (R06578, EC 2.1.1.104). Catalysed by caffeoyl-CoA O-methyltransferase: 102586472, 102586332, 102595685, 102578946, AOMT3, CCoAMT, 102585995, 102579925, 102592869.
* Sinapoyl-CoA => Sinapoyl aldehyde. Sinapoyl aldehyde + CoA + NADP+ <=> Sinapoyl-CoA + NADPH + H+ (R02220, EC 1.2.1.44). Catalysed by cinnamoyl-CoA reductase: 102580211, 102577453.
* Sinapoyl aldehyde => Sinapate. Sinapoyl aldehyde + NAD+ + H2O <=> Sinapate + NADH + H+ (R07441, EC 1.2.1.68). Catalysed by coniferyl-aldehyde dehydrogenase: 102591575.
* Sinapate => Sinapoyl-CoA. ATP + Sinapate + CoA <=> AMP + Diphosphate + Sinapoyl-CoA (R02221, EC 6.2.1.12). Catalysed by 4-coumarate--CoA ligase: 102597265, 102584603, 102581073, 102590237, 4CL-1, 102594991, 102589212, 102589793, 102588059, 102588483.
* Sinapoyl aldehyde => Sinapate. Sinapoyl aldehyde + NADP+ + H2O <=> Sinapate + NADPH + H+ (R07442, EC 1.2.1.68). Catalysed by coniferyl-aldehyde dehydrogenase: 102591575.
* Ferulate => 5-Hydroxyferulic acid. Ferulate + NADPH + H+ + Oxygen <=> 5-Hydroxyferulic acid + NADP+ + H2O (R07440, EC 1.14.13.-). Catalysed by ferulate-5-hydroxylase: 102604007.
* 5-Hydroxyferulic acid => Sinapate. S-Adenosyl-L-methionine + 5-Hydroxyferulic acid <=> S-Adenosyl-L-homocysteine + Sinapate (R02379, EC 2.1.1.68). Catalysed by caffeic acid 3-O-methyltransferase / acetylserotonin O-methyltransferase / flavone 3'-O-methyltransferase: 102601955, 102601059, 102590869, 102580081, 102599285, 102599938, 102598963, 107058365.
* 5-Hydroxyferulic acid => 5-Hydroxyferuloyl-CoA. 5-Hydroxyferulic acid + CoA + ATP <=> 5-Hydroxyferuloyl-CoA + AMP + Diphosphate (R06583, EC 6.2.1.12). Catalysed by 4-coumarate--CoA ligase: 102597265, 102584603, 102581073, 102590237, 4CL-1, 102594991, 102589212, 102589793, 102588059, 102588483.
* Coniferyl aldehyde => Ferulate. Coniferyl aldehyde + H2O + NADP+ <=> Ferulate + NADPH + H+ (R05701, EC 1.2.1.68). Catalysed by coniferyl-aldehyde dehydrogenase: 102591575.
* Caffeate => Caffeoyl-CoA. ATP + Caffeate + CoA <=> AMP + Diphosphate + Caffeoyl-CoA (R01943, EC 6.2.1.12). Catalysed by 4-coumarate--CoA ligase: 102597265, 102584603, 102581073, 102590237, 4CL-1, 102594991, 102589212, 102589793, 102588059, 102588483.
* Caffeate => Ferulate. S-Adenosyl-L-methionine + Caffeate <=> S-Adenosyl-L-homocysteine + Ferulate (R03366, EC 2.1.1.68). Catalysed by caffeic acid 3-O-methyltransferase / acetylserotonin O-methyltransferase / flavone 3'-O-methyltransferase: 102601955, 102601059, 102590869, 102580081, 102599285, 102599938, 102598963, 107058365.
* 4-Coumaryl alcohol => 4-Hydroxycinnamyl alcohol 4-D-glucoside. UDP-glucose + 4-Coumaryl alcohol <=> UDP + 4-Hydroxycinnamyl alcohol 4-D-glucoside (R04005, EC 2.4.1.111). Catalysed by coniferyl-alcohol glucosyltransferase: 102582599, 102582381, 102601479, 107060575.
* 4-Coumaryl alcohol <=> p-Hydroxyphenyl lignin (R04007, EC 1.11.1.7). Catalysed by peroxidase: 102606008, 102595940, 102587618, 102594314, 102598276, 102581043, 102596217, 102586311, 102602226, 102578391, 102586957, 102587612, 102590326, 102601994, 102597303, 102593546, 102585990, 102586327, 102604601, 102591823, 102602103, CEVI16, 102591916, 102588377, 102600390, 102581939, 102581969, 102592332, 102601606, 102597050, 102587127, 102602247, 102581076, 102585258, 102596033, 102599828, 102578497, 102578844, 102592222, 102595116, 102598634, 102606159, 102580868, 102581336, 102596274, 102597272, 102589695, 102590030, 102593714, 102596602, 102599553, prx2, 102584546, 102604048, 102592830, 102603002, 102591535, 102580092, 102588249, 102590446, 102582282, 102595823, 102599501, 102603430, 102589372, 102603099, 102592018, 102604538, 102585597, 102595600, 102594073, 102593430, 102593757, 102588050, 102590852, 102592433, 102593660, 102592776, 102582401, 102592099, 102593113, 102578600, 102602219, 102593508, 102586652, 102587638, 102587115, 102597489, 102594431, 102587446, 102581669, 102583921, POPA, 102605292, 102593639, 102591445, 102593170, 102597377, 102587386, 107057931, 102585345, 107059468, 102582765, 102594915, 107057932, 102587355, 107057699, 107057716, 107063518, 102590031, 102578144, 102580657, 102605677, 102592844; peroxiredoxin 6: 102604099.
* 5-O-Caffeoylshikimic acid => Caffeate. 5-O-Caffeoylshikimic acid + H2O <=> Caffeate + Shikimate (R10701, EC 3.1.1.-). Catalysed by caffeoylshikimate esterase: 102585209, 102599748, 102578380, 102603498, 102605394, 102604485.

Compounds on the reference map, across all species:
L-Phenylalanine; L-Tyrosine; p-Coumaroyl-CoA; Spermidine; Caffeoyl-CoA; Feruloyl-CoA; Sinapoyl-CoA; trans-Cinnamate; Sinapate; Cinnamoyl-CoA; Coniferyl alcohol; Coniferin; 4-Coumarate; Chlorogenate; Cinnamaldehyde; Sinapine; 1-O-Sinapoyl-beta-D-glucose; Caffeate; Ferulate; Syringin; Sinapyl alcohol; 4-Coumaryl alcohol; Coniferyl aldehyde; Sinapoyl malate; 4-Coumaroylshikimate; 3-(2-Carboxyethenyl)-cis,cis-muconate; 4-Hydroxycinnamyl aldehyde; Sinapoyl aldehyde; 5-Hydroxyferulic acid; 4-Hydroxystyrene; 4-Hydroxycinnamyl alcohol 4-D-glucoside; 4-Vinylcatechol; Anethole; 5-O-Caffeoylshikimic acid; Estragole; Eugenol; Methyleugenol; Isoeugenol; Methylisoeugenol; Caffeic aldehyde; 5-Hydroxyferuloyl-CoA; 5-Hydroxyconiferaldehyde; 5-Hydroxyconiferyl alcohol; Caffeyl alcohol; p-Coumaroyl quinic acid; p-Hydroxyphenyl lignin; Guaiacyl lignin; Syringyl lignin; 5-Hydroxy-guaiacyl lignin; Chavicol; N1,N5,N10-Tricoumaroyl spermidine; N1,N5,N10-Tricaffeoyl spermidine; N1,N5,N10-Triferuloyl spermidine; N1,N5,N10-Tri(hydroxyferuloyl) spermidine; N1,N5-Di(hydroxyferuloyl)-N10-sinapoyl spermidine; Coniferyl acetate; Isochavicol; Coumaryl acetate

Modules complete in this genome:
* Flavanone biosynthesis, phenylalanine => naringenin (M00137)
* Monolignol biosynthesis, phenylalanine/tyrosine => monolignol (M00039)

Related pathways:
* Ubiquinone and other terpenoid-quinone biosynthesis; Phenylalanine, tyrosine and tryptophan biosynthesis; Flavonoid biosynthesis; Stilbenoid, diarylheptanoid and gingerol biosynthesis
